One subsystem of ecMitoYeast (mitoYeast-GEM), a genome-scale metabolic model of Saccharomyces cerevisiae S288C: 14 reactions and 13 genes.

- beta-D-mannosyldiacetylchitobiosyldiphosphodolichol + GDP-alpha-D-mannose => pmet_r_0192 in the Golgi. alpha 1,2-mannosyltransferase (arm), encoded by KTR4 or KTR3 or KRE2 or YUR1 or KTR2 or KTR5 or KTR1 or KTR6.
- 3.9179e-06 holo_prot_P38131 [cytoplasm] + pmet_r_0192 [Golgi] => alpha-D-mannosyl-beta-D-mannosyldiacetylchitobiosyldiphosphodolichol [Golgi] + GDP [Golgi] + H+ [Golgi]. alpha 1,2-mannosyltransferase (No1), encoded by KTR4.
- 3.9179e-06 holo_prot_P38130 [cytoplasm] + pmet_r_0192 [Golgi] => alpha-D-mannosyl-beta-D-mannosyldiacetylchitobiosyldiphosphodolichol [Golgi] + GDP [Golgi] + H+ [Golgi]. alpha 1,2-mannosyltransferase (No2), encoded by KTR3.
- 3.9179e-06 holo_prot_P27809 [cytoplasm] + pmet_r_0192 [Golgi] => alpha-D-mannosyl-beta-D-mannosyldiacetylchitobiosyldiphosphodolichol [Golgi] + GDP [Golgi] + H+ [Golgi]. alpha 1,2-mannosyltransferase (No3), encoded by KRE2.
- 3.9179e-06 holo_prot_P26725 [cytoplasm] + pmet_r_0192 [Golgi] => alpha-D-mannosyl-beta-D-mannosyldiacetylchitobiosyldiphosphodolichol [Golgi] + GDP [Golgi] + H+ [Golgi]. alpha 1,2-mannosyltransferase (No4), encoded by YUR1.
- 3.9179e-06 holo_prot_P33550 [cytoplasm] + pmet_r_0192 [Golgi] => alpha-D-mannosyl-beta-D-mannosyldiacetylchitobiosyldiphosphodolichol [Golgi] + GDP [Golgi] + H+ [Golgi]. alpha 1,2-mannosyltransferase (No5), encoded by KTR2.
- 3.9179e-06 holo_prot_P53966 [cytoplasm] + pmet_r_0192 [Golgi] => alpha-D-mannosyl-beta-D-mannosyldiacetylchitobiosyldiphosphodolichol [Golgi] + GDP [Golgi] + H+ [Golgi]. alpha 1,2-mannosyltransferase (No6), encoded by KTR5.
- 3.9179e-06 holo_prot_P27810 [cytoplasm] + pmet_r_0192 [Golgi] => alpha-D-mannosyl-beta-D-mannosyldiacetylchitobiosyldiphosphodolichol [Golgi] + GDP [Golgi] + H+ [Golgi]. alpha 1,2-mannosyltransferase (No7), encoded by KTR1.
- 3.9179e-06 holo_prot_P54070 [cytoplasm] + pmet_r_0192 [Golgi] => alpha-D-mannosyl-beta-D-mannosyldiacetylchitobiosyldiphosphodolichol [Golgi] + GDP [Golgi] + H+ [Golgi]. alpha 1,2-mannosyltransferase (No8), encoded by KTR6.
- dolichyl D-mannosyl phosphate => pmet_r_0362 in the endoplasmic reticulum. dolichyl-phosphate-mannose--protein mannosyltransferase (arm), encoded by (PMT2 and PMT1) or PMT5 or PMT4 or PMT3.
- 0.05176 holo_prot_P31382 [cytoplasm] + 0.05176 holo_prot_P33775 [cytoplasm] + pmet_r_0362 [endoplasmic reticulum] => dolichyl phosphate [endoplasmic reticulum] + H+ [endoplasmic reticulum] + mannan [endoplasmic reticulum]. dolichyl-phosphate-mannose--protein mannosyltransferase (No1), encoded by PMT2 and PMT1.
- 3.91788e-06 holo_prot_P52867 [cytoplasm] + pmet_r_0362 [endoplasmic reticulum] => dolichyl phosphate [endoplasmic reticulum] + H+ [endoplasmic reticulum] + mannan [endoplasmic reticulum]. dolichyl-phosphate-mannose--protein mannosyltransferase (No2), encoded by PMT5.
- 0.05176 holo_prot_P46971 [cytoplasm] + pmet_r_0362 [endoplasmic reticulum] => dolichyl phosphate [endoplasmic reticulum] + H+ [endoplasmic reticulum] + mannan [endoplasmic reticulum]. dolichyl-phosphate-mannose--protein mannosyltransferase (No3), encoded by PMT4.
- 0.05176 holo_prot_P47190 [cytoplasm] + pmet_r_0362 [endoplasmic reticulum] => dolichyl phosphate [endoplasmic reticulum] + H+ [endoplasmic reticulum] + mannan [endoplasmic reticulum]. dolichyl-phosphate-mannose--protein mannosyltransferase (No4), encoded by PMT3.

Subsystem: Other types of O-glycan biosynthesis